Peptidoglycan recycling in Methylotenera oryzisoli

Class: Cell wall biogenesis. Proteins placed by automatic annotation (unreviewed entries).

Member: anhydro-N-acetylmuramic acid kinase (EC 2.7.1.170). Genes: anmK (C3Y98_03510, A0A4Y9VT36)
  1,6-anhydro-N-acetyl-beta-muramate + ATP + H2O = N-acetyl-D-muramate 6-phosphate + ADP + H(+) [RHEA:24952]
Member: UDP-N-acetylmuramate L-alanyl-gamma-D-glutamyl-meso-2,6-diaminoheptanedioate ligase (EC 6.3.2.45). Genes: mpl (C3Y98_03065, A0A4Y9VT74)
  UDP-N-acetyl-alpha-D-muramate + L-alanyl-gamma-D-glutamyl-meso-2,6-diaminopimelate + ATP = UDP-N-acetyl-alpha-D-muramoyl-L-alanyl-gamma-D-glutamyl-meso-2,6-diaminopimelate + ADP + phosphate + H(+) [RHEA:29563]
Other members. Genes: nagZ (C3Y98_12325, A0A4Y9VP49)
